Organism: Homo sapiens

Components:
1. CASP2 (Caspase-2, UniProt P42575)
2. ZSWIM7 (Zinc finger SWIM domain-containing protein 7, UniProt Q19AV6)
3. SWSAP1 (ATPase SWSAP1, UniProt Q6NVH7)

hu.MAP: huMAP3_04635.1
Evidence: machine learning method evidence used in automatic assertion (ECO:0008004)

Complex: Predicted complex CASP2-SWSAP1-ZSWIM7
Complex Portal accession: CPX-15408